Amino acid metabolism

Organism: Cannabis sativa
Source: Plant Reactome R-CSC-2744343; GO: amino acid metabolic process (GO:0006520)

Inferred computationally, by protein orthology, from the curated rice pathway; names of forms and residue numbers follow that pathway's proteins.

Part of: Metabolism and regulation
Sub-pathways:
- Citrulline-nitric oxide cycle
- Methionine salvage pathway
- S-adenosyl-L-methionine cycle
- S-methylmethionine cycle
- Amino acid biosynthesis
- Amino acid catabolism

Members (sub-pathways included) (179): LOC115697365, LOC115697488, LOC115697703, LOC115697888, LOC115698941, LOC115699010, LOC115699249, LOC115699366, LOC115699642, LOC115699651, LOC115699744, LOC115699837, LOC115700623, LOC115700776, LOC115700829, LOC115701054, LOC115701114, LOC115701162, LOC115702146, LOC115702598, LOC115704142, LOC115705451, LOC115705493, LOC115705496, LOC115705837, LOC115706054, LOC115706479, LOC115706566, LOC115706623, LOC115706632, LOC115706734, LOC115706741, LOC115706802, LOC115707370, LOC115709025, LOC115709114, LOC115709268, LOC115709312, LOC115709315, LOC115709636, LOC115709779, LOC115710174, LOC115710183, LOC115710723, LOC115711280, LOC115711364, LOC115711993, LOC115712220, LOC115712420, LOC115712503, LOC115712660, LOC115712750, LOC115712924, LOC115713163, LOC115713575, LOC115714042, LOC115714261, LOC115714346, LOC115715268, LOC115715692, LOC115715831, LOC115716471, LOC115716632, LOC115716705, LOC115716722, LOC115717084, LOC115717342, LOC115718543, LOC115718896, LOC115719033, LOC115719268, LOC115719358, LOC115720568, LOC115721090, LOC115721145, LOC115722196, LOC115722236, LOC115722271, LOC115722395, LOC115722787, LOC115725600, evm.TU.01.1342, evm.TU.01.15, evm.TU.01.1912, evm.TU.01.3012, evm.TU.01.482, evm.TU.01.484, evm.TU.01.49, evm.TU.01.637, evm.TU.01.844, evm.TU.01.959, evm.TU.02.1046, evm.TU.02.1075, evm.TU.02.1113, evm.TU.02.1362, evm.TU.02.1861, evm.TU.02.2341, evm.TU.02.2359, evm.TU.02.2495, evm.TU.02.2547, evm.TU.02.2676, evm.TU.02.2769, evm.TU.02.3259, evm.TU.02.3285, evm.TU.02.508, evm.TU.02.692, evm.TU.02.699, evm.TU.03.1674, evm.TU.03.202, evm.TU.03.294, evm.TU.03.348, evm.TU.03.763, evm.TU.04.104, evm.TU.04.1081, evm.TU.04.1213, evm.TU.04.1576, evm.TU.04.1579, evm.TU.04.2023, evm.TU.04.2064, evm.TU.04.2345, evm.TU.04.2460, evm.TU.04.251, evm.TU.04.365, evm.TU.04.792, evm.TU.04.811, evm.TU.04.950, evm.TU.04.963, evm.TU.05.1100, evm.TU.05.1834, evm.TU.05.294, evm.TU.05.661, evm.TU.05.669, evm.TU.05.838, evm.TU.06.1224, evm.TU.06.1814, evm.TU.06.1978, evm.TU.06.672, evm.TU.07.1114, evm.TU.07.159, evm.TU.07.1636, evm.TU.07.1658, evm.TU.07.1693, evm.TU.07.1722, evm.TU.07.1787, evm.TU.07.243, evm.TU.07.565, evm.TU.08.1160, evm.TU.08.118, evm.TU.08.1667, evm.TU.08.1788, evm.TU.08.301, evm.TU.09.101, evm.TU.09.119, evm.TU.10.1151, evm.TU.10.1381, evm.TU.10.1382, evm.TU.10.1384, evm.TU.10.1455, evm.TU.10.1651, evm.TU.10.1849, evm.TU.10.1968, evm.TU.10.1970, evm.TU.10.1971, evm.TU.10.1974, evm.TU.10.2000, evm.TU.10.546, novel_gene_1618_5bd9a17a, novel_gene_2488_5bd9a17a, novel_gene_2489_5bd9a17a, novel_gene_2490_5bd9a17a, novel_gene_2496_5bd9a17a, novel_gene_2498_5bd9a17a, novel_gene_2597_5bd9a17a, novel_gene_2806_5bd9a17a, novel_gene_42_5bda875f, novel_gene_54_5bd9a17a, novel_gene_573_5bd9a17a, novel_gene_853_5bd9a17a, novel_gene_968_5bd9a17a